MapMan bin: RNA processing > RNA chaperone activities > RNA chaperone (CSP)
Species: Aquilegia oxysepala
Database: MapMan bin assignment (PLAZA 5.0)
Identifier: 16.7.1
Parent bin: RNA processing > RNA chaperone activities

Genes assigned to this bin (7):
Aqoxy1G01803, Aqoxy1G01804, Aqoxy1G02019, Aqoxy463s001, Aqoxy5G01801, Aqoxy6G02222, Aqoxy7G02290
